LPS core biosynthesis in Melittangium boletus DSM 14713

Class: Bacterial outer membrane biogenesis. Proteins placed by automatic annotation (unreviewed entries).

Member: lipid IVA 3-deoxy-D-manno-octulosonic acid transferase (EC 2.4.99.12). Genes: MEBOL_006021 (A0A250IMW8)
  lipid IVA (E. coli) + CMP-3-deoxy-beta-D-manno-octulosonate = alpha-Kdo-(2->6)-lipid IVA (E. coli) + CMP + H(+) [RHEA:28066]
